DNM3: predicted functional interactions
Reactome functional interaction network. Organism: Homo sapiens.

DNM3 has a predicted functional interaction (classifier score) with AMPH (0.91), DNM2 (0.93), FNBP1 (0.91), GRB2 (0.96), PACSIN1 (0.93), SH3GL1 (0.91), SH3GL2 (0.95), SH3GL3 (0.91), SNX33 (0.91), SNX9 (0.91).